glyoxylate cycle

Organism: Solanum tuberosum
Source: PotatoCyc table of 20230103 (computationally predicted pathway/genome database)

Reaction steps:
1. acetyl-CoA + H2O + oxaloacetate => citrate + coenzyme A + H+ (EC 2.3.3.3, 2.3.3.16, 2.3.3.1; CITSYN-RXN)
   enzyme: citrate synthase, encoded by Soltu.DM.01G028520, Soltu.DM.07G021850, Soltu.DM.12G028700
   follows step 6
2. citrate <=> cis-aconitate + H2O (EC 4.2.1.3; ACONITATEDEHYDR-RXN)
   enzyme: aconitate hydratase, encoded by Soltu.DM.07G017750, Soltu.DM.07G026310, Soltu.DM.10G024240, Soltu.DM.12G023250
3. cis-aconitate + H2O <=> D-threo-isocitrate (EC 4.2.1.3; ACONITATEHYDR-RXN)
   enzyme: aconitate hydratase, encoded by Soltu.DM.07G017750, Soltu.DM.07G026310, Soltu.DM.10G024240, Soltu.DM.12G023250
4. D-threo-isocitrate => glyoxylate + succinate (EC 4.1.3.1; ISOCIT-CLEAV-RXN)
   enzyme: isocitrate lyase, encoded by Soltu.DM.07G017900
5. acetyl-CoA + H2O + glyoxylate => H+ + (S)-malate + coenzyme A (EC 2.3.3.9; MALSYN-RXN)
   enzyme: malate synthase A, encoded by Soltu.DM.03G024520, Soltu.DM.03G024530, Soltu.DM.03G024540
6. (S)-malate + NAD+ <=> oxaloacetate + NADH + H+ (EC 1.1.1.37; MALATE-DEH-RXN)
   enzyme: malate dehydrogenase, encoded by Soltu.DM.01G031350, Soltu.DM.01G045790, Soltu.DM.02G007400, Soltu.DM.03G030110, Soltu.DM.07G023810, Soltu.DM.09G026740, Soltu.DM.09G027890, Soltu.DM.12G030010

Genes (19): Soltu.DM.01G028520, Soltu.DM.07G021850, Soltu.DM.12G028700, Soltu.DM.07G017750, Soltu.DM.07G026310, Soltu.DM.10G024240, Soltu.DM.12G023250, Soltu.DM.07G017900, Soltu.DM.03G024520, Soltu.DM.03G024530, Soltu.DM.03G024540, Soltu.DM.01G031350, Soltu.DM.01G045790, Soltu.DM.02G007400, Soltu.DM.03G030110, Soltu.DM.07G023810, Soltu.DM.09G026740, Soltu.DM.09G027890, Soltu.DM.12G030010

Identifier: GLYOXYLATE-BYPASS
Synonyms: glyoxylate bypass; glyoxylate shunt
Pathway class: Generation of Precursor Metabolites and Energy
Linked pathways: acetyl-CoA -> pyruvate decarboxylation to acetyl CoA I; succinate -> Biosynthesis
Evidence in the reference record: experimental

Summary (from the reference record of this pathway):
General Information: The glyoxylate cycle is involved primarily in the conversion of lipids into carbohydrates, which occurs in germinating oil seeds (for an overview, see superpathway of glyoxylate cycle and fatty acid degradation). This pathway is essentially a modified version of the TCA cycle (see TCA cycle II (plants and fungi)) that bypasses those steps in the cycle that lead to a loss of CO2. This pathway uses a two-step bypass (compared to the TCA cycle), which converts D-isocitrate to form succinate and (S)-malate via the formation of glyoxylate. The two enzymes responsible for this bypass are isocitrate lyase (EC 4.1.3.1) and malate synthase (EC 2.3.3.9).
